L-proline biosynthesis in Gelidibacter salicanalis

Class: Amino-acid biosynthesis. Proteins placed by automatic annotation (unreviewed entries).

Sub-pathway: L-glutamate 5-semialdehyde from L-glutamate
Step 1 of 2: glutamate 5-kinase (EC 2.7.2.11). Genes: proB (ES711_05105, A0A5C7ANQ5)
  L-glutamate + ATP = L-glutamyl 5-phosphate + ADP [RHEA:14877]
Step 2 of 2: glutamate-5-semialdehyde dehydrogenase (EC 1.2.1.41). Genes: proA (ES711_05100, A0A5C7AL50)
  L-glutamate 5-semialdehyde + phosphate + NADP(+) = L-glutamyl 5-phosphate + NADPH + H(+) [RHEA:19541]

Sub-pathway: L-proline from L-glutamate 5-semialdehyde
Step 1 of 1: pyrroline-5-carboxylate reductase (EC 1.5.1.2). Genes: proC (ES711_07615, A0A5C7AJ52), proC (ES711_05110, A0A5C7AKI2)
  L-proline + NADP(+) = (S)-1-pyrroline-5-carboxylate + NADPH + 2 H(+) [RHEA:14109]
  L-proline + NAD(+) = (S)-1-pyrroline-5-carboxylate + NADH + 2 H(+) [RHEA:14105]

Not placed at a step:
Other members. Genes: rocD (ES711_13605, A0A5C7AD63)
